Organism: Roseovarius halotolerans. Proteins placed by automatic annotation (unreviewed entries).

Member: thymidylate synthase (FAD) (EC 2.1.1.148). Genes: thyX (ROH8110_02422, A0A1X6ZA45)
  dUMP + (6R)-5,10-methylene-5,6,7,8-tetrahydrofolate + NADPH + H(+) = dTMP + (6S)-5,6,7,8-tetrahydrofolate + NADP(+) [RHEA:29043]

Pathway: dTTP biosynthesis (pyrimidine metabolism) in Roseovarius halotolerans.
